Organism: Pseudomonas syringae pv. syringae B728a. Proteins placed by automatic annotation (unreviewed entries).

Member: ethanolamine ammonia-lyase (EC 4.3.1.7). Genes: eutB (Psyr_0628, Q4ZYS4), eutC (Psyr_0627, Q4ZYS5)
  ethanolamine = acetaldehyde + NH4(+) [RHEA:15313]

Pathway: ethanolamine degradation (amine and polyamine degradation) in Pseudomonas syringae pv. syringae B728a.
